# Partial Atrioventricular Septal Defect, with Heterotaxy Syndrome

Organism: Mus musculus
Source: Rat Genome Database disease ontology annotations
Evidence codes: ISO sequence orthology

Genes annotated directly (1):
- Creld1 (cysteine-rich with EGF-like domains 1): ISO from CTD; ISO from ClinVar PMID:28492532

Identifier: DOID:9001355
Parent terms: is a visceral heterotaxy; is a atrioventricular septal defect; is a syndrome
